Tetrahydrofolate biosynthesis in Acromyrmex insinuator

Class: Cofactor biosynthesis. Proteins placed by automatic annotation (unreviewed entries).

Sub-pathway: 5,6,7,8-tetrahydrofolate from 7,8-dihydrofolate
Step 1 of 1: dihydrofolate reductase (EC 1.5.1.3). Genes: Dhfr (G6Z75_0002388, A0A836F5B7)
  (6S)-5,6,7,8-tetrahydrofolate + NADP(+) = 7,8-dihydrofolate + NADPH + H(+) [RHEA:15009]
